# Ascorbate and aldarate metabolism - Stutzerimonas decontaminans
KEGG pathway pstu00053
Organism: Stutzerimonas decontaminans (Prokaryotes > Bacteria > other Gammaproteobacteria > Stutzerimonas)
Genes are placed on KEGG's reference pathway by orthology. The organism may not use every step.
Class: Metabolism > Carbohydrate metabolism

## UDP-GlcA/GalA biosynthesis, UDP-Glc => UDP-GlcA => UDP-GalA (module M00999, complete in this genome)
1. UDP-glucose => UDP-glucuronate. UDP-glucose + H2O + 2 NAD+ <=> UDP-glucuronate + 2 NADH + 2 H+ (R00286, EC 1.1.1.22). Catalysed by UDPglucose 6-dehydrogenase: UIB01_20245.
2. UDP-glucuronate <=> UDP-D-galacturonate (R01385, EC 5.1.3.6). Catalysed by UDP-glucuronate 4-epimerase: UIB01_20250.

## Further reactions
* L-Galactose => L-Galactono-1,4-lactone. L-Galactose + NAD+ <=> L-Galactono-1,4-lactone + NADH + H+ (R07675, EC 1.1.1.122). Catalysed by D-threo-aldose 1-dehydrogenase: UIB01_11960.

## Modules complete in this genome
* UDP-GlcA/GalA biosynthesis, UDP-Glc => UDP-GlcA => UDP-GalA (M00999)
